Organism: Dictyostelium discoideum

Inferred computationally, by protein orthology, from the curated human pathway; names of forms and residue numbers follow that pathway's proteins.

Steps:

Step 1. Removal of remaining Flap
Inputs: Processive complex:Okazaki fragments:Remaining Flap
Outputs: Processive complex:nicked DNA from adjacent Okazaki fragments
Location: nucleoplasm
Catalysed by: FEN1 (repG), 5'-flap endonuclease activity
Where:
  Processive complex:Okazaki fragments:Remaining Flap = complex of Remaining Flap, Okazaki fragment, Processive complex
  Processive complex = complex of RNA primer-DNA primer:origin duplex:PCNA, DNA Polymerase delta tetramer
  RNA primer-DNA primer:origin duplex:PCNA = complex of PCNA homotrimer, RNA primer-DNA primer:origin duplex
  PCNA homotrimer = complex of 3 PCNA
  RNA primer-DNA primer:origin duplex = complex of RNA primer:origin duplex:DNA polymerase alpha:primase complex, DNA primer
  RNA primer:origin duplex:DNA polymerase alpha:primase complex = complex of ARS, DNA polymerase alpha:primase, RNA primer
  DNA polymerase alpha:primase = complex of POLA2, POLA1, PRIM1:PRIM2
  PRIM1:PRIM2 = complex of PRIM1 (DDB_G0285853), PRIM2
  DNA Polymerase delta tetramer = complex of POLD1, POLD3 (DDB_G0294609), POLD2, Ghost homologue of POLD4
  Processive complex:nicked DNA from adjacent Okazaki fragments = complex of Okazaki fragment minus Flap, Processive complex
Evidence (PubMed): 10806216, 8131753, 7876218, 8824221, 10409700, 9080773, 11825897
Leads on, in another pathway, to: Joining of adjacent Okazaki fragments

Genes (9): DDB_G0285853, DDB_G0294609, pcna, polA2, polD2, pola1, pold1, prim2, repG

Pathway: Removal of the Flap Intermediate
Reactome R-DDI-69166

Part of: Processive synthesis on the lagging strand

Evidence (PubMed): 1671046, 7644470, 8131753, 7926735